Pantothenate biosynthesis I

Organism: Pisum sativum
Source: Plant Reactome R-PSA-1119496; GO: pantothenate biosynthetic process (GO:0015940)

Inferred computationally, by protein orthology, from the curated rice pathway; names of forms and residue numbers follow that pathway's proteins.

Part of: Cofactor biosyntheses

Steps, following the curated links (steps without a link are placed after those that make their inputs):

(1) Branched-chain amino acid aminotransferase
Reaction: 2OG + L-Val => KIV + L-Glu
Takes place in: cytosol
Catalysed by: Psat2g172600, branched-chain-amino-acid:2-oxoglutarate transaminase activity (EC 2.6.1.42)
Where:
  2OG = 2-oxoglutarate(2-)
  L-Val = L-valine zwitterion
  KIV = 3-methyl-2-oxobutanoate
  L-Glu = L-glutamate(1-)
Follows, from another pathway: dihydroxy-acid dehydratase (in Valine biosynthesis)
Next: step 2

(2) 3-methyl-2-oxobutanoate hydroxymethyltransferase
Reaction: 5,10-methylene-THF + KIV + H2O => 2-dehydropantoate + THF
Takes place in: cytosol
Catalysed by: Psat4g156920, 3-methyl-2-oxobutanoate hydroxymethyltransferase activity (EC 2.1.2.11)
Where:
  5,10-methylene-THF = (6R)-5,10-methylenetetrahydrofolic acid
  2-dehydropantoate = 2-dehydropantoic acid
  THF = (6S)-5,6,7,8-tetrahydrofolate(2-)

(3) Pantoate--beta-alanine ligase
Reaction: L-pantoate + b-Ala + ATP => PanK + PPi + AMP
Takes place in: cytosol
Catalysed by: Psat3g144240, pantoate-beta-alanine ligase activity (EC 6.3.2.1)
Where:
  L-pantoate = (R)-pantoate
  b-Ala = beta-alanine zwitterion
  PanK = (R)-pantothenate
Leads on, in another pathway, to: Pantothenate kinase (in Pantothenate and coenzyme A biosynthesis III)

Genes (3): Psat2g172600, Psat3g144240, Psat4g156920